MapMan bin: Cell cycle organisation > cytokinesis > phragmoplast disassembly > NACK-PQR signalling pathway > MAP-kinase (NRK/MPK)
Species: Spirodela polyrhiza
Database: MapMan bin assignment (PLAZA 5.0)
Identifier: 13.4.4.1.4
Parent bin: Cell cycle organisation > cytokinesis > phragmoplast disassembly > NACK-PQR signalling pathway

Genes assigned to this bin (3):
- Spipo11G0021200
- Spipo14G0031100
- Spipo0G0129500
